glycolysis IV (plant cytosol)

Organism: Lactuca sativa
Source: LettuceCyc enzyme list, placed on PMN pathways by enzyme name (computationally predicted pathway/genome database)

Identifier: PWY-1042
Synonyms: glycolysis 4
Pathway class: Glycolysis
Part of: superpathway of cytosolic glycolysis (plants), pyruvate dehydrogenase and TCA cycle
Linked pathways: β-D-fructofuranose 6-phosphate -> sucrose degradation III (sucrose invertase)
Evidence in the reference record: computational

Summary (from the reference record of this pathway):
General Background Glycolysis, which was first studied as a pathway for the utilization of glucose, is one of the components of central metabolism, the other two being the pentose phosphate pathway and the TCA cycle II (plants and fungi). As such, its functioning is essential under all conditions of growth because it produces six (β-D-glucose 6-phosphate, β-D-fructofuranose 6-phosphate, glycerone phosphate, 3-phospho-D-glycerate, phosphoenolpyruvate, and pyruvate) of the 13 precursor metabolites that are the starting materials for the biosynthesis of building blocks for macromolecules and other needed small molecules. Glycolysis can be found, if at least in part, in all organisms. Glycolysis has evolved as a catabolic anaerobic pathway that fulfills two essential functions: i) it oxidizes hexoses to generate ATP, reductants and pyruvate, and ii) it is an amphibolic pathway (pathway that involves both catabolism and anabolism) because it can reversibly produce hexoses from various low-molecular weight molecules. Because various degradation pathways feed into glycolysis at many different points, glycolysis or portions of it run in the forward or reverse direction, depending on the carbon source being utilized, in order to satisfy the cell's need for precursor metabolites. This switching of direction is possible because all but two of the enzymatic reactions comprising glycolysis are reversible, and the conversions catalyzed by the two exceptions are rendered functionally reversible by other enzymes (fructose-1,6-bisphosphatase I and phosphoenolpyruvate synthetase) that catalyze different irreversible reactions flowing in the opposite direction. About This Pathway In plants, glycolysis is the predominant pathway fueling respiration (see TCA cycle I (prokaryotic)) because, unlike animal mitochondria, plant mitochondria rarely respire fatty acids. In plants, this pathway occurs in two different subcellular locations: the cytosol and plastids, which are the sites of sucrose degradation III (sucrose invertase) and starch degradation I, respectively. Whereas the plastidic glycolysis pathway (see glycolysis I (from glucose 6-phosphate)) is identical to the conventional microbial glycolysis, the cytosolic pathway (i.e. this pathway) is slightly modified. These pathways can interact with one another though the action of highly selective transporters present in the inner plastid envelope. In chloroplasts in the dark, as well as in plastids of non-photosynthetic tissues, the primary function of glycolysis I (from glucose 6-phosphate) is the degradation of starch to generate carbon skeletons, reductants and ATP for anabolic pathways such as that of fatty acid biosynthesis initiation I via pyruvate decarboxylation to acetyl CoA. In the cytosol, the same products are generated from the degradation of sucrose. In the cytosol, there are two alternative reactions to the plastidic pathway: EC 2.7.1.90 and EC 1.2.1.9. The former represents an alternative to EC 2.7.1.11; this reaction utilizes diphosphate rather than ATP to convert β-D-fructofuranose 6-phosphate to β-D-fructofuranose 1,6-bisphosphate. The plant cytosol lacks soluble inorganic alkaline pyrophosphatases (PPiases) and, consequently, contains higher concentrations of diphosphate (up to 0.3 mM ). It has been proposed that the utilization of pyrophosphate rather than that of ATP in glycolysis is favored under nutritional Pi deprivation or oxygen deficiency [PMID 15012287]. The latter reaction, EC 1.2.1.9, provides a bypass between D-glyceraldehyde 3-phosphate and 3-phospho-D-glycerate, which allows for their conversion without phosphorylation by a non-phosphorylating glyceraldehyde 3-P dehydrogenase [PMID 15012287, 16927206]. This reaction produces NADPH but not ATP.

Reactions in order:
1. ATP + β-D-fructofuranose 6-phosphate => H+ + ADP + β-D-fructofuranose 1,6-bisphosphate (EC 2.7.1.11; 6PFRUCTPHOS-RXN)
   enzyme: 6-phosphofructokinase, encoded by LSAT_1_V5_GN_4_95801, LSAT_1_V5_GN_2_70500, LSAT_1_V5_GN_5_163680, LSAT_1_V5_GN_5_28440, LSAT_1_V5_GN_5_27761, LSAT_1_V5_GN_5_106240, LSAT_1_V5_GN_5_44641, LSAT_1_V5_GN_6_7721, LSAT_1_V5_GN_6_27181, LSAT_1_V5_GN_4_64261, LSAT_1_V5_GN_3_107840, LSAT_1_V5_GN_1_130341, LSAT_1_V5_GN_3_31841, LSAT_1_V5_GN_1_67660, LSAT_1_V5_GN_8_9660, LSAT_1_V5_GN_8_57721, LSAT_1_V5_GN_8_95521, LSAT_1_V5_GN_8_88260
2. β-D-fructofuranose 6-phosphate + diphosphate => H+ + phosphate + β-D-fructofuranose 1,6-bisphosphate (EC 2.7.1.90; 2.7.1.90-RXN)
   enzyme: diphosphate:fructose-6-phosphate 1-phosphotransferase, encoded by LSAT_1_V5_GN_4_41880, LSAT_1_V5_GN_0_27020, LSAT_1_V5_GN_9_48180, LSAT_1_V5_GN_4_61761, LSAT_1_V5_GN_9_106661, LSAT_1_V5_GN_8_26721, LSAT_1_V5_GN_2_3161
3. β-D-fructofuranose 1,6-bisphosphate <=> glycerone phosphate + D-glyceraldehyde 3-phosphate (EC 4.1.2.13; F16ALDOLASE-RXN)
   enzyme: fructose-bisphosphate aldolase, encoded by LSAT_1_V5_GN_2_78480, LSAT_1_V5_GN_2_21280, LSAT_1_V5_GN_4_15680, LSAT_1_V5_GN_7_116520, LSAT_1_V5_GN_6_70881, LSAT_1_V5_GN_1_50200, LSAT_1_V5_GN_8_41941
   follows step 1
4. glycerone phosphate <=> D-glyceraldehyde 3-phosphate (EC 5.3.1.1; TRIOSEPISOMERIZATION-RXN)
   enzyme: triose-phosphate isomerase, encoded by LSAT_1_V5_GN_4_36980, LSAT_1_V5_GN_2_5900, LSAT_1_V5_GN_5_106881, LSAT_1_V5_GN_3_68441, LSAT_1_V5_GN_7_39120, LSAT_1_V5_GN_3_60641, LSAT_1_V5_GN_8_125881, LSAT_1_V5_GN_8_29040, LSAT_1_V5_GN_8_156881
5. D-glyceraldehyde 3-phosphate + phosphate + NAD+ <=> H+ + 3-phospho-D-glyceroyl phosphate + NADH (EC 1.2.1.12; GAPOXNPHOSPHN-RXN)
   enzyme: glyceraldehyde-3-phosphate dehydrogenase, encoded by LSAT_1_V5_GN_4_64540, LSAT_1_V5_GN_4_185661, LSAT_1_V5_GN_0_33020, LSAT_1_V5_GN_0_11900, LSAT_1_V5_GN_7_110780, LSAT_1_V5_GN_3_29461, LSAT_1_V5_GN_3_29480, LSAT_1_V5_GN_0_40540, LSAT_1_V5_GN_8_151760, LSAT_1_V5_GN_4_77861
   follows step 3
6. 3-phospho-D-glyceroyl phosphate + ADP <=> 3-phospho-D-glycerate + ATP (EC 2.7.2.3; PHOSGLYPHOS-RXN)
   enzyme: phosphoglycerate kinase, encoded by LSAT_1_V5_GN_2_16440, LSAT_1_V5_GN_2_106801, LSAT_1_V5_GN_7_110701, LSAT_1_V5_GN_7_69401, LSAT_1_V5_GN_4_42841
7. D-glyceraldehyde 3-phosphate + NADP+ + H2O => 2 H+ + 3-phospho-D-glycerate + NADPH (EC 1.2.1.9; 1.2.1.9-RXN)
   enzyme: NADP-dependent glyceraldehyde-3-phosphate dehydrogenase, encoded by LSAT_1_V5_GN_7_48761, LSAT_1_V5_GN_6_77661
   follows step 4
8. 3-phospho-D-glycerate <=> 2-phospho-D-glycerate (EC 5.4.2.12; 3PGAREARR-RXN)
   enzyme: 2,3-bisphosphoglycerate-independent phosphoglycerate mutase, encoded by LSAT_1_V5_GN_2_86320, LSAT_1_V5_GN_5_163761, LSAT_1_V5_GN_7_56840, LSAT_1_V5_GN_3_87960, LSAT_1_V5_GN_1_117260, LSAT_1_V5_GN_8_144420, LSAT_1_V5_GN_9_40081, LSAT_1_V5_GN_8_161460, LSAT_1_V5_GN_8_108400, LSAT_1_V5_GN_2_23081, LSAT_1_V5_GN_2_4780
   follows step 6
9. 2-phospho-D-glycerate <=> phosphoenolpyruvate + H2O (EC 4.2.1.11; 2PGADEHYDRAT-RXN)
   enzyme: enolase, encoded by LSAT_1_V5_GN_2_118500, LSAT_1_V5_GN_2_16440, LSAT_1_V5_GN_2_129481, LSAT_1_V5_GN_5_24101, LSAT_1_V5_GN_4_111601, LSAT_1_V5_GN_6_45780, LSAT_1_V5_GN_6_57441, LSAT_1_V5_GN_6_39960, LSAT_1_V5_GN_1_50300, LSAT_1_V5_GN_3_103720, LSAT_1_V5_GN_1_65601, LSAT_1_V5_GN_8_31621, LSAT_1_V5_GN_8_72221, LSAT_1_V5_GN_8_64341, LSAT_1_V5_GN_8_106280, LSAT_1_V5_GN_4_14140, LSAT_1_V5_GN_8_29480, LSAT_1_V5_GN_8_61901, LSAT_1_V5_GN_8_70940, LSAT_1_V5_GN_4_65521, LSAT_1_V5_GN_2_21500
10. H+ + phosphoenolpyruvate + ADP => pyruvate + ATP (EC 2.7.1.40; PEPDEPHOS-RXN)
   enzyme: pyruvate kinase, encoded by LSAT_1_V5_GN_2_21840, LSAT_1_V5_GN_4_148880, LSAT_1_V5_GN_5_68001, LSAT_1_V5_GN_5_68180, LSAT_1_V5_GN_0_10920, LSAT_1_V5_GN_7_16661, LSAT_1_V5_GN_6_31441, LSAT_1_V5_GN_6_89461, LSAT_1_V5_GN_6_56080, LSAT_1_V5_GN_7_84540, LSAT_1_V5_GN_1_85281, LSAT_1_V5_GN_1_50700, LSAT_1_V5_GN_1_69020, LSAT_1_V5_GN_3_45080, LSAT_1_V5_GN_1_15280, LSAT_1_V5_GN_8_66301, LSAT_1_V5_GN_8_6181, LSAT_1_V5_GN_8_23021, LSAT_1_V5_GN_2_133700, LSAT_1_V5_GN_2_133660, LSAT_1_V5_GN_2_50821, LSAT_1_V5_GN_2_135900

Genes (111): LSAT_1_V5_GN_4_95801, LSAT_1_V5_GN_2_70500, LSAT_1_V5_GN_5_163680, LSAT_1_V5_GN_5_28440, LSAT_1_V5_GN_5_27761, LSAT_1_V5_GN_5_106240, LSAT_1_V5_GN_5_44641, LSAT_1_V5_GN_6_7721, LSAT_1_V5_GN_6_27181, LSAT_1_V5_GN_4_64261, LSAT_1_V5_GN_3_107840, LSAT_1_V5_GN_1_130341, LSAT_1_V5_GN_3_31841, LSAT_1_V5_GN_1_67660, LSAT_1_V5_GN_8_9660, LSAT_1_V5_GN_8_57721, LSAT_1_V5_GN_8_95521, LSAT_1_V5_GN_8_88260, LSAT_1_V5_GN_4_41880, LSAT_1_V5_GN_0_27020, LSAT_1_V5_GN_9_48180, LSAT_1_V5_GN_4_61761, LSAT_1_V5_GN_9_106661, LSAT_1_V5_GN_8_26721, LSAT_1_V5_GN_2_3161, LSAT_1_V5_GN_2_78480, LSAT_1_V5_GN_2_21280, LSAT_1_V5_GN_4_15680, LSAT_1_V5_GN_7_116520, LSAT_1_V5_GN_6_70881, LSAT_1_V5_GN_1_50200, LSAT_1_V5_GN_8_41941, LSAT_1_V5_GN_4_36980, LSAT_1_V5_GN_2_5900, LSAT_1_V5_GN_5_106881, LSAT_1_V5_GN_3_68441, LSAT_1_V5_GN_7_39120, LSAT_1_V5_GN_3_60641, LSAT_1_V5_GN_8_125881, LSAT_1_V5_GN_8_29040, LSAT_1_V5_GN_8_156881, LSAT_1_V5_GN_4_64540, LSAT_1_V5_GN_4_185661, LSAT_1_V5_GN_0_33020, LSAT_1_V5_GN_0_11900, LSAT_1_V5_GN_7_110780, LSAT_1_V5_GN_3_29461, LSAT_1_V5_GN_3_29480, LSAT_1_V5_GN_0_40540, LSAT_1_V5_GN_8_151760, LSAT_1_V5_GN_4_77861, LSAT_1_V5_GN_2_16440, LSAT_1_V5_GN_2_106801, LSAT_1_V5_GN_7_110701, LSAT_1_V5_GN_7_69401, LSAT_1_V5_GN_4_42841, LSAT_1_V5_GN_7_48761, LSAT_1_V5_GN_6_77661, LSAT_1_V5_GN_2_86320, LSAT_1_V5_GN_5_163761, LSAT_1_V5_GN_7_56840, LSAT_1_V5_GN_3_87960, LSAT_1_V5_GN_1_117260, LSAT_1_V5_GN_8_144420, LSAT_1_V5_GN_9_40081, LSAT_1_V5_GN_8_161460, LSAT_1_V5_GN_8_108400, LSAT_1_V5_GN_2_23081, LSAT_1_V5_GN_2_4780, LSAT_1_V5_GN_2_118500, LSAT_1_V5_GN_2_129481, LSAT_1_V5_GN_5_24101, LSAT_1_V5_GN_4_111601, LSAT_1_V5_GN_6_45780, LSAT_1_V5_GN_6_57441, LSAT_1_V5_GN_6_39960, LSAT_1_V5_GN_1_50300, LSAT_1_V5_GN_3_103720, LSAT_1_V5_GN_1_65601, LSAT_1_V5_GN_8_31621, LSAT_1_V5_GN_8_72221, LSAT_1_V5_GN_8_64341, LSAT_1_V5_GN_8_106280, LSAT_1_V5_GN_4_14140, LSAT_1_V5_GN_8_29480, LSAT_1_V5_GN_8_61901, LSAT_1_V5_GN_8_70940, LSAT_1_V5_GN_4_65521, LSAT_1_V5_GN_2_21500, LSAT_1_V5_GN_2_21840, LSAT_1_V5_GN_4_148880, LSAT_1_V5_GN_5_68001, LSAT_1_V5_GN_5_68180, LSAT_1_V5_GN_0_10920, LSAT_1_V5_GN_7_16661, LSAT_1_V5_GN_6_31441, LSAT_1_V5_GN_6_89461, LSAT_1_V5_GN_6_56080, LSAT_1_V5_GN_7_84540, LSAT_1_V5_GN_1_85281, LSAT_1_V5_GN_1_50700, LSAT_1_V5_GN_1_69020, LSAT_1_V5_GN_3_45080, LSAT_1_V5_GN_1_15280, LSAT_1_V5_GN_8_66301, LSAT_1_V5_GN_8_6181, LSAT_1_V5_GN_8_23021, LSAT_1_V5_GN_2_133700, LSAT_1_V5_GN_2_133660, LSAT_1_V5_GN_2_50821, LSAT_1_V5_GN_2_135900
